Pathway: Lipoic acid metabolism - Cellulomonas flavigena
KEGG pathway cfl00785
Organism: Cellulomonas flavigena (Prokaryotes > Bacteria > Actinomycetota > Cellulomonas)
Derived from the reference map by orthology, which does not show that the pathway is active here.
Class: Metabolism > Metabolism of cofactors and vitamins

Pyruvate oxidation, pyruvate => acetyl-CoA (module M00307, complete in this genome):
1. Pyruvate + Thiamin diphosphate => 2-(alpha-Hydroxyethyl)thiamine diphosphate. Pyruvate + Thiamin diphosphate <=> 2-(alpha-Hydroxyethyl)thiamine diphosphate + CO2 (R00014, EC 1.2.4.1). Catalysed by pyruvate dehydrogenase E1 component: Cfla_2147.
2. 2-(alpha-Hydroxyethyl)thiamine diphosphate + Enzyme N6-(lipoyl)lysine <=> [Dihydrolipoyllysine-residue acetyltransferase] S-acetyldihydrolipoyllysine + Thiamin diphosphate (R03270, EC 1.2.4.1). Catalysed by pyruvate dehydrogenase E1 component: Cfla_2147.
3. [Dihydrolipoyllysine-residue acetyltransferase] S-acetyldihydrolipoyllysine => Acetyl-CoA + Enzyme N6-(dihydrolipoyl)lysine. Acetyl-CoA + Enzyme N6-(dihydrolipoyl)lysine <=> CoA + [Dihydrolipoyllysine-residue acetyltransferase] S-acetyldihydrolipoyllysine (R02569, EC 2.3.1.12). Catalysed by pyruvate dehydrogenase E2 component (dihydrolipoyllysine-residue acetyltransferase): Cfla_2101.
* Alternative to steps 1-3: Pyruvate => Acetyl-CoA. Pyruvate + CoA + NAD+ <=> Acetyl-CoA + CO2 + NADH + H+ (R00209, EC 1.2.1.104). Catalysed by pyruvate dehydrogenase E1 component: Cfla_2147; dihydrolipoyl dehydrogenase: Cfla_2100; pyruvate dehydrogenase E2 component (dihydrolipoyllysine-residue acetyltransferase): Cfla_2101.
4. Enzyme N6-(dihydrolipoyl)lysine <=> Enzyme N6-(lipoyl)lysine. Enzyme N6-(dihydrolipoyl)lysine + NAD+ <=> Enzyme N6-(lipoyl)lysine + NADH + H+ (R07618, EC 1.8.1.4). Catalysed by dihydrolipoyl dehydrogenase: Cfla_2100.

Lipoic acid biosynthesis, plants and bacteria, octanoyl-ACP => dihydrolipoyl-E2/H (module M00881, complete in this genome):
1. Octanoyl-[acp] => [Lipoyl-carrier protein E2]-N6-octanoyl-L-lysine. Octanoyl-[acp] + Lipoyl-carrier protein E2 <=> [Lipoyl-carrier protein E2]-N6-octanoyl-L-lysine + Acyl-carrier protein (R12427, EC 2.3.1.181). Catalysed by lipoyl(octanoyl) transferase: Cfla_2107.
2. [Lipoyl-carrier protein E2]-N6-octanoyl-L-lysine => Enzyme N6-(dihydrolipoyl)lysine. [Lipoyl-carrier protein E2]-N6-octanoyl-L-lysine + [Fe-S] cluster scaffold protein carrying a [4Fe-4S]2+ cluster + 2 S-Adenosyl-L-methionine + 2 Reduced [2Fe-2S] ferredoxin + 8 H+ <=> Enzyme N6-(dihydrolipoyl)lysine + [Fe-S] cluster scaffold protein + 2 Hydrogen sulfide + 4 Fe2+ + 2 L-Methionine + 2 5'-Deoxyadenosine + 2 Oxidized [2Fe-2S] ferredoxin (R12423, EC 2.8.1.8). Catalysed by lipoyl synthase: Cfla_2109.
3. From the substrate of step 1: Octanoyl-[acp] => [Glycine cleavage system H]-N6-octanoyl-L-lysine. Octanoyl-[acp] + Glycine cleavage system H <=> [Glycine cleavage system H]-N6-octanoyl-L-lysine + Acyl-carrier protein (R12428, EC 2.3.1.181). Catalysed by lipoyl(octanoyl) transferase: Cfla_2107.
4. [Glycine cleavage system H]-N6-octanoyl-L-lysine => Dihydrolipoylprotein. [Glycine cleavage system H]-N6-octanoyl-L-lysine + [Fe-S] cluster scaffold protein carrying a [4Fe-4S]2+ cluster + 2 S-Adenosyl-L-methionine + 2 Reduced [2Fe-2S] ferredoxin + 8 H+ <=> Dihydrolipoylprotein + [Fe-S] cluster scaffold protein + 2 Hydrogen sulfide + 4 Fe2+ + 2 L-Methionine + 2 5'-Deoxyadenosine + 2 Oxidized [2Fe-2S] ferredoxin (R12424, EC 2.8.1.8). Catalysed by lipoyl synthase: Cfla_2109.

Glycine cleavage system (module M00621, complete in this genome):
1. Glycine + Lipoylprotein <=> [Protein]-S8-aminomethyldihydrolipoyllysine + CO2 (R03425, EC 1.4.4.2). Catalysed by glycine cleavage system P protein (glycine dehydrogenase): Cfla_0093.
2. [Protein]-S8-aminomethyldihydrolipoyllysine + Tetrahydrofolate <=> Dihydrolipoylprotein + 5,10-Methylenetetrahydrofolate + Ammonia (R04125, EC 2.1.2.10). Catalysed by glycine cleavage system T protein (aminomethyltransferase): Cfla_0094.
3. Dihydrolipoylprotein <=> Lipoylprotein. Dihydrolipoylprotein + NAD+ <=> Lipoylprotein + NADH + H+ (R03815, EC 1.8.1.4). Catalysed by dihydrolipoyl dehydrogenase: Cfla_2100.
4. From the substrate of step 2: Glycine + Tetrahydrofolate => Ammonia + 5,10-Methylenetetrahydrofolate. Glycine + Tetrahydrofolate + NAD+ <=> 5,10-Methylenetetrahydrofolate + Ammonia + CO2 + NADH + H+ (R01221, EC 1.4.1.27). Catalysed by glycine cleavage system P protein (glycine dehydrogenase): Cfla_0093; dihydrolipoyl dehydrogenase: Cfla_2100; glycine cleavage system T protein (aminomethyltransferase): Cfla_0094; glycine cleavage system H protein: Cfla_0095.

Further reactions:
* Links Enzyme N6-(dihydrolipoyl)lysine + 2-Methylpropanoyl-CoA and [Dihydrolipoyllysine-residue (2-methylpropanoyl)transferase] S-(2-methylpropanoyl)dihydrolipoyllysine. 2-Methylpropanoyl-CoA + Enzyme N6-(dihydrolipoyl)lysine <=> CoA + [Dihydrolipoyllysine-residue (2-methylpropanoyl)transferase] S-(2-methylpropanoyl)dihydrolipoyllysine (R02662, EC 2.3.1.168). Catalysed by 2-oxoisovalerate dehydrogenase E2 component (dihydrolipoyl transacylase): Cfla_3380.
* Links Enzyme N6-(dihydrolipoyl)lysine + (S)-2-Methylbutanoyl-CoA and [Dihydrolipoyllysine-residue (2-methylpropanoyl)transferase] S-(2-methylbutanoyl)dihydrolipoyllysine. (S)-2-Methylbutanoyl-CoA + Enzyme N6-(dihydrolipoyl)lysine <=> CoA + [Dihydrolipoyllysine-residue (2-methylpropanoyl)transferase] S-(2-methylbutanoyl)dihydrolipoyllysine (R03174, EC 2.3.1.168). Catalysed by 2-oxoisovalerate dehydrogenase E2 component (dihydrolipoyl transacylase): Cfla_3380.
* Links Enzyme N6-(dihydrolipoyl)lysine + 3-Methylbutanoyl-CoA and [Dihydrolipoyllysine-residue (2-methylpropanoyl)transferase] S-(3-methylbutanoyl)dihydrolipoyllysine. 3-Methylbutanoyl-CoA + Enzyme N6-(dihydrolipoyl)lysine <=> CoA + [Dihydrolipoyllysine-residue (2-methylpropanoyl)transferase] S-(3-methylbutanoyl)dihydrolipoyllysine (R04097, EC 2.3.1.168). Catalysed by 2-oxoisovalerate dehydrogenase E2 component (dihydrolipoyl transacylase): Cfla_3380.
* 2-Oxoglutarate + Thiamin diphosphate => 3-Carboxy-1-hydroxypropyl-ThPP. 2-Oxoglutarate + Thiamin diphosphate <=> 3-Carboxy-1-hydroxypropyl-ThPP + CO2 (R00621, EC 1.2.4.2). Catalysed by multifunctional 2-oxoglutarate metabolism enzyme: Cfla_1219.
* 3-Carboxy-1-hydroxypropyl-ThPP + Enzyme N6-(lipoyl)lysine <=> [Dihydrolipoyllysine-residue succinyltransferase] S-succinyldihydrolipoyllysine + Thiamin diphosphate (R03316, EC 1.2.4.2). Catalysed by multifunctional 2-oxoglutarate metabolism enzyme: Cfla_1219.
* Links Thiamin diphosphate + 3-Methyl-2-oxobutanoic acid and 2-Methyl-1-hydroxypropyl-ThPP. 3-Methyl-2-oxobutanoic acid + Thiamin diphosphate <=> 2-Methyl-1-hydroxypropyl-ThPP + CO2 (R07599, EC 1.2.4.4). Catalysed by 2-oxoisovalerate dehydrogenase E1 component subunit alpha: Cfla_3382; 2-oxoisovalerate dehydrogenase E1 component subunit beta: Cfla_3381, Cfla_3399.
* Links 2-Methyl-1-hydroxypropyl-ThPP + Enzyme N6-(lipoyl)lysine and Thiamin diphosphate + [Dihydrolipoyllysine-residue (2-methylpropanoyl)transferase] S-(2-methylpropanoyl)dihydrolipoyllysine. 2-Methyl-1-hydroxypropyl-ThPP + Enzyme N6-(lipoyl)lysine <=> [Dihydrolipoyllysine-residue (2-methylpropanoyl)transferase] S-(2-methylpropanoyl)dihydrolipoyllysine + Thiamin diphosphate (R07600, EC 1.2.4.4). Catalysed by 2-oxoisovalerate dehydrogenase E1 component subunit alpha: Cfla_3382; 2-oxoisovalerate dehydrogenase E1 component subunit beta: Cfla_3381, Cfla_3399.
* Links Thiamin diphosphate + 4-Methyl-2-oxopentanoate and 3-Methyl-1-hydroxybutyl-ThPP. 4-Methyl-2-oxopentanoate + Thiamin diphosphate <=> 3-Methyl-1-hydroxybutyl-ThPP + CO2 (R07601, EC 1.2.4.4). Catalysed by 2-oxoisovalerate dehydrogenase E1 component subunit alpha: Cfla_3382; 2-oxoisovalerate dehydrogenase E1 component subunit beta: Cfla_3381, Cfla_3399.
* Links 3-Methyl-1-hydroxybutyl-ThPP + Enzyme N6-(lipoyl)lysine and Thiamin diphosphate + [Dihydrolipoyllysine-residue (2-methylpropanoyl)transferase] S-(3-methylbutanoyl)dihydrolipoyllysine. 3-Methyl-1-hydroxybutyl-ThPP + Enzyme N6-(lipoyl)lysine <=> [Dihydrolipoyllysine-residue (2-methylpropanoyl)transferase] S-(3-methylbutanoyl)dihydrolipoyllysine + Thiamin diphosphate (R07602, EC 1.2.4.4). Catalysed by 2-oxoisovalerate dehydrogenase E1 component subunit alpha: Cfla_3382; 2-oxoisovalerate dehydrogenase E1 component subunit beta: Cfla_3381, Cfla_3399.
* Links Thiamin diphosphate + (S)-3-Methyl-2-oxopentanoic acid and 2-Methyl-1-hydroxybutyl-ThPP. (S)-3-Methyl-2-oxopentanoic acid + Thiamin diphosphate <=> 2-Methyl-1-hydroxybutyl-ThPP + CO2 (R07603, EC 1.2.4.4). Catalysed by 2-oxoisovalerate dehydrogenase E1 component subunit alpha: Cfla_3382; 2-oxoisovalerate dehydrogenase E1 component subunit beta: Cfla_3381, Cfla_3399.
* Links 2-Methyl-1-hydroxybutyl-ThPP + Enzyme N6-(lipoyl)lysine and Thiamin diphosphate + [Dihydrolipoyllysine-residue (2-methylpropanoyl)transferase] S-(2-methylbutanoyl)dihydrolipoyllysine. 2-Methyl-1-hydroxybutyl-ThPP + Enzyme N6-(lipoyl)lysine <=> [Dihydrolipoyllysine-residue (2-methylpropanoyl)transferase] S-(2-methylbutanoyl)dihydrolipoyllysine + Thiamin diphosphate (R07604, EC 1.2.4.4). Catalysed by 2-oxoisovalerate dehydrogenase E1 component subunit alpha: Cfla_3382; 2-oxoisovalerate dehydrogenase E1 component subunit beta: Cfla_3381, Cfla_3399.
* [Dihydrolipoyllysine-residue succinyltransferase] S-succinyldihydrolipoyllysine => Succinyl-CoA + Enzyme N6-(dihydrolipoyl)lysine. Succinyl-CoA + Enzyme N6-(dihydrolipoyl)lysine <=> CoA + [Dihydrolipoyllysine-residue succinyltransferase] S-succinyldihydrolipoyllysine (R02570, EC 2.3.1.61). Catalysed by multifunctional 2-oxoglutarate metabolism enzyme: Cfla_1219.
* (R)-Lipoate => Lipoyl-AMP. ATP + (R)-Lipoate <=> Diphosphate + Lipoyl-AMP (R07770, EC 6.3.1.20). Catalysed by lipoate---protein ligase: Cfla_1172.
* Octanoic acid => [Lipoyl-carrier protein E2]-N6-octanoyl-L-lysine. ATP + Octanoic acid + Lipoyl-carrier protein E2 <=> [Lipoyl-carrier protein E2]-N6-octanoyl-L-lysine + AMP + Diphosphate (R12429, EC 6.3.1.20). Catalysed by lipoate---protein ligase: Cfla_1172.
* (R)-Lipoate => Lipoylprotein. ATP + (R)-Lipoate + Glycine cleavage system H <=> Lipoylprotein + AMP + Diphosphate (R12433, EC 6.3.1.20). Catalysed by lipoate---protein ligase: Cfla_1172.
* Dihydrolipoate => Dihydrolipoyl-AMP. ATP + Dihydrolipoate <=> Dihydrolipoyl-AMP + Diphosphate (R12434). Catalysed by lipoate---protein ligase: Cfla_1172.
* (R)-Lipoate => Enzyme N6-(lipoyl)lysine. ATP + (R)-Lipoate + Lipoyl-carrier protein E2 <=> Enzyme N6-(lipoyl)lysine + AMP + Diphosphate (R12449, EC 6.3.1.20). Catalysed by lipoate---protein ligase: Cfla_1172.

Modules complete in this genome:
* Glycine cleavage system (M00621)
* Pyruvate oxidation, pyruvate => acetyl-CoA (M00307)
* Lipoic acid biosynthesis, plants and bacteria, octanoyl-ACP => dihydrolipoyl-E2/H (M00881)
